A KEGG organism pathway
Organism: Paenibacillus bovis (Prokaryotes > Bacteria > Bacilli > Paenibacillus)
Derived from the reference map by orthology, which does not show that the pathway is active here.

## Reactions
- L-Tyrosine <=> 3-(4-Hydroxyphenyl)pyruvate. L-Tyrosine + 2-Oxoglutarate <=> 3-(4-Hydroxyphenyl)pyruvate + L-Glutamate (R00734, EC 2.6.1.9). Catalysed by histidinol-phosphate aminotransferase: AR543_16480.
- 3,4-Dihydroxyphenylethyleneglycol <=> 3,4-Dihydroxymandelaldehyde. 3,4-Dihydroxyphenylethyleneglycol + NAD+ <=> 3,4-Dihydroxymandelaldehyde + NADH + H+ (R04880, EC 1.1.1.1). Catalysed by S-(hydroxymethyl)glutathione dehydrogenase / alcohol dehydrogenase: AR543_13450; acetaldehyde dehydrogenase / alcohol dehydrogenase: AR543_17060; alcohol dehydrogenase: AR543_04345.

Name of this pathway: Tyrosine metabolism - Paenibacillus bovis
KEGG pathway pbv00350
Class: Metabolism > Amino acid metabolism
